Base excision repair - Tabrizicola piscis
KEGG pathway taw03410
Organism: Tabrizicola piscis (Prokaryotes > Bacteria > Alphaproteobacteria > Tabrizicola)
The steps and any description are KEGG's general ones. This genome's genes are matched to them by orthology.
Class: Genetic Information Processing > Replication and repair

[Genes]
- nth (EI545_12995): endonuclease III [K10773; EC 3.2.2.-, 4.2.99.18]
- EI545_11965: A/G-specific adenine glycosylase [K03575; EC 3.2.2.31]
- EI545_04215: DNA-3-methyladenine glycosylase [K03652; EC 3.2.2.21]
- EI545_11845: bifunctional DNA-formamidopyrimidine glycosylase/DNA-(apurinic or apyrimidinic site) lyase [K10563; EC 3.2.2.23, 4.2.99.18]
- EI545_00330: DNA-3-methyladenine glycosylase 2 family protein [K01247; EC 3.2.2.21]
- EI545_10315: DNA-3-methyladenine glycosylase I [K01246; EC 3.2.2.20]
- EI545_14500: uracil-DNA glycosylase [K21929; EC 3.2.2.27]
- xth (EI545_00955): exodeoxyribonuclease III [K01142; EC 3.1.11.2]
- EI545_09655: exodeoxyribonuclease III [K01142; EC 3.1.11.2]
- polA (EI545_14240): DNA polymerase I [K02335; EC 2.7.7.7]
- recJ (EI545_05695): single-stranded-DNA-specific exonuclease RecJ [K07462; EC 3.1.-.-]
- ligA (EI545_01150): NAD-dependent DNA ligase LigA [K01972; EC 6.5.1.2]
